Folate polyglutamylation II

Organism: Hordeum vulgare
Source: Plant Reactome R-HVU-1119484; GO: tetrahydrofolylpolyglutamate biosynthetic process (GO:0046901)

Inferred computationally, by protein orthology, from the curated rice pathway; names of forms and residue numbers follow that pathway's proteins.

Parent pathway: Cofactor biosyntheses

Steps in order:

1. Folatepolyglutamate(n)
Reaction: a folylpolyglutamate(n+1) => L-Glu + a folylpolyglutamate(n)
Takes place in: cytosol
Catalysed by: LOC123447119, gamma-glutamyl-peptidase activity (EC 3.4.19.9)
Where:
  L-Glu = L-glutamate(1-)
Leads to: step 2

2. a folylpolyglutamate(n)+L-glutamate+ATP->a folylpolyglutamate(n+1)+phosphate+ADP
Reaction: a folylpolyglutamate(n) + L-Glu + ATP => a folylpolyglutamate(n+1) + Pi + ADP
Takes place in: cytosol
Catalysed by: Tetrahydrofolate synthase., tetrahydrofolylpolyglutamate synthase activity (EC 6.3.2.17)
Where:
  Tetrahydrofolate synthase. = any of LOC123433374, LOC123450035
Leads to: step 1

Members (3): LOC123433374, LOC123447119, LOC123450035